One subsystem of EMBL GEMs Actinomyces urinae Marseille P2225, a genome-scale metabolic model of Actinomyces urinae Marseille P2225: 15 reactions and 12 genes.
The model file names no subsystems; reactions are grouped by the subsystem or pathway that their identifiers have in BiGG, VMH, KEGG or MetaCyc, so a group may be only a fragment of its pathway.

- N2-Acetyl-L-ornithine + 2-Oxoglutarate <-> N-Acetyl-L-glutamate 5-semialdehyde + L-Glutamate in the cytosol. Acetylornithine transaminase (EC 2.6.1.11), encoded by WP_072340464.1.
- N-Acetyl-L-glutamate 5-semialdehyde + NADP+ + Phosphate <-> N-Acetyl-L-glutamyl 5-phosphate + H+ + NADPH in the cytosol. N-acetyl-g-glutamyl-phosphate reductase (EC 1.2.1.38), encoded by WP_072340454.1.
- N-Acetyl-L-glutamate 5-semialdehyde + H2O -> Acetate + L-Glutamate 5-semialdehyde in the cytosol. N-acetylornithine deacetylase, no gene assigned.
- L-Glutamate 5-semialdehyde -> 1-Pyrroline-5-carboxylate + H+ + H2O in the cytosol. L-glutamate 5-semialdehyde dehydratase (spontaneous), spontaneous (no gene).
- 1-Pyrroline-5-carboxylate + 2 H2O + NAD+ -> L-Glutamate + H+ + NADH in the cytosol. 1-pyrroline-5-carboxylate dehydrogenase (EC 1.5.1.12), encoded by WP_072344194.1.
- Acetyl-CoA + L-Glutamate -> N-Acetyl-L-glutamate + CoA + H+ in the cytosol. N-acetylglutamate synthase (EC 2.3.1.1), encoded by WP_072340457.1 or WP_072344489.1.
- N-Acetyl-L-glutamate + ATP -> N-Acetyl-L-glutamyl 5-phosphate + ADP in the cytosol. Acetylglutamate kinase (EC 2.7.2.8), encoded by WP_072340460.1.
- 1-Pyrroline-5-carboxylate + 2 H+ + NADPH -> NADP+ + L-Proline in the cytosol. Pyrroline-5-carboxylate reductase (EC 1.5.1.2), encoded by WP_072341948.1.
- FAD + L-Proline -> 1-Pyrroline-5-carboxylate + FADH2 + H+ in the cytosol. Proline dehydrogenase (EC 1.5.99.8), encoded by WP_072344194.1.
- 1-Pyrroline-5-carboxylate + 2 H+ + NADH -> NAD+ + L-Proline in the cytosol. Pyrroline-5-carboxylate reductase(nadh) (EC 1.5.99.8), encoded by WP_072341948.1.
- 2 ATP + L-Glutamine + H2O + Bicarbonate -> 2 ADP + Carbamoyl phosphate + L-Glutamate + 2 H+ + Phosphate in the cytosol. Carbamoyl-phosphate synthase (glutamine-hydrolysing) (EC 6.3.5.5), encoded by WP_072341456.1 or WP_072341459.1 or (WP_072341456.1 and WP_072341459.1).
- Carbamoyl phosphate + Ornithine <-> L-Citrulline + H+ + Phosphate in the cytosol. Ornithine carbamoyltransferase (EC 2.1.3.3), encoded by WP_072342944.1.
- L-Aspartate + ATP + L-Citrulline -> AMP + N(omega)-(L-Arginino)succinate + H+ + Diphosphate in the cytosol. Argininosuccinate synthase (EC 6.3.4.5), encoded by WP_034510948.1.
- N(omega)-(L-Arginino)succinate <-> L-Arginine + Fumarate in the cytosol. Argininosuccinate lyase (EC 4.3.2.1), encoded by WP_072340470.1.
- 2-Oxoglutarate + Ornithine -> L-Glutamate + L-Glutamate 5-semialdehyde in the cytosol. Ornithine transaminase (EC 2.6.1.13), no gene assigned.

Subsystem: Arginine and proline metabolism